Organism: Homo sapiens
Evidence: text mining, prediction, high-throughput screens or automatic expansion of pathway diagrams; not curated as such by hand

Text-mined or predicted regulation:
Transcription factors without a cited paper, each regulates transcription of [this gene product]: CTCF, E2F1, ETS1 [PAZAR, DoRothEA confidence D]; ZNF274 [ReMap, DoRothEA confidence D]

Intercellular roles and location: intracellular

Target: ZNF568
Identifier: Q3ZCX4
Protein name: Zinc finger protein 568